pyruvate decarboxylation to acetyl CoA

Organism: Brassica rapa FPsc
Source: Brapa_FPscCyc table of 20180702 (computationally predicted pathway/genome database)

Reaction steps:
1. coenzyme A + a [pyruvate dehydrogenase E2 protein] N6-S-acetyldihydrolipoyl-L-lysine => acetyl-CoA + a [pyruvate dehydrogenase E2 protein] N6-dihydrolipoyl-L-lysine (EC 2.3.1.12; RXN0-1133)
   enzyme: lipoate acetyltransferase, encoded by Brara.A00812, Brara.C03501, Brara.D00604, Brara.E02727, Brara.F00054, Brara.F02219, Brara.F03311, Brara.I02163, Brara.I02419, Brara.I03538, Brara.J01780, Brara.J01783
   follows step 3
2. a [pyruvate dehydrogenase E2 protein] N6-dihydrolipoyl-L-lysine + NAD+ => a [pyruvate dehydrogenase E2 protein] N6-lipoyl-L-lysine + NADH + H+ (EC 1.8.1.4; RXN0-1132)
   enzyme: dihydrolipoyl dehydrogenase, encoded by Brara.F00457, Brara.E02460, Brara.C04483, Brara.C03624, Brara.A01932
3. pyruvate + a [pyruvate dehydrogenase E2 protein] N6-lipoyl-L-lysine + H+ => a [pyruvate dehydrogenase E2 protein] N6-S-acetyldihydrolipoyl-L-lysine + CO2 (EC 1.2.4.1; RXN0-1134)
   enzyme: pyruvate:[dihydrolipoyllysine-residue acetyltransferase]-lipoyllysine 2-oxidoreductase, encoded by Brara.J00575, Brara.J00071, Brara.I05589, Brara.I03184, Brara.I02842, Brara.H01911, Brara.G02939, Brara.G00955, Brara.G00954, Brara.C01510, Brara.B01576, Brara.A02215

Genes (29): Brara.A00812, Brara.C03501, Brara.D00604, Brara.E02727, Brara.F00054, Brara.F02219, Brara.F03311, Brara.I02163, Brara.I02419, Brara.I03538, Brara.J01780, Brara.J01783, Brara.F00457, Brara.E02460, Brara.C04483, Brara.C03624, Brara.A01932, Brara.J00575, Brara.J00071, Brara.I05589, Brara.I03184, Brara.I02842, Brara.H01911, Brara.G02939, Brara.G00955, Brara.G00954, Brara.C01510, Brara.B01576, Brara.A02215

Identifier: PYRUVDEHYD-PWY
Synonyms: pyruvate dehydrogenase complex; acetyl-CoA biosynthesis I (pyruvate dehydrogenase complex); pyruvic acid decarboxylation to acetyl CoA; pyruvate dehydrogenase system
Pathway class: Acetyl-CoA Biosynthesis; Carboxylic Acid Degradation
Part of: superpathway of acetyl-CoA biosynthesis; superpathway of cytosolic glycolysis (plants), pyruvate dehydrogenase and TCA cycle
Linked pathways: pyruvate -> Glycolysis; acetyl-CoA -> TCA cycle
Evidence in the reference record: experimental

Summary (from the reference record of this pathway):
General Information: 2-Oxo acid dehydrogenase complexes convert 2-oxo acids to the corresponding acyl-CoA derivatives in an irreversible reaction. Five members of this family are known at present, including the pyruvate dehydrogenase complex, the 2-oxoglutarate dehydrogenase complex, the branched-chain α-keto acid dehydrogenase complex, the glycine dehydrogenase complex, and the acetoin dehydrogenase complex. The 2-oxo acid dehydrogenase complexes share a common structure. They consist of three main components, namely a 2-oxo acid dehydrogenase (E1), a dihydrolipoamide acyltransferase (E2), and dihydrolipoamide dehydrogenase (E3). Plants have two forms of pyruvate dehydrogenase complex, one in the plastid and the other in the mitochondrion. The two complexes have distinct physiological roles. The plastid pyruvate dehydrogenase complex provides the main acetyl-CoA source for de novo fatty acid biosynthesis (fatty acid biosynthesis initiation I). The mitochondrial complex provides acetyl-CoA for the TCA cycle II (plants and fungi) cycle and NADH for oxidative phosphorylation. Both complexes are feedback inhibited by acetyl-CoA and NADH. However the two complexes differ in other aspects of enzyme characteristics. The mitochondrial complex but not the plastid one is regulated by phosphorylation. The plastid complex requires higher Mg2+ concentration and more alkaline pH for maximal enzyme activity [PMID 12631264].
